Metabolic network rhea_DEIRA of Deinococcus radiodurans (strain ATCC 13939 / DSM 20539 / JCM 16871 / CCUG 27074 / LMG 4051 / NBRC 15346 / NCIMB 9279 / VKM B-1422 / R1): one group of reactions.

- kynureninase: L-alanine + 3-hydroxyanthranilate + H(+) <=> 3-hydroxy-L-kynurenine + H2O [generic compartment 1]. Genes: kynU
- kynureninase: L-alanine + anthranilate + H(+) <=> L-kynurenine + H2O [generic compartment 1]. Genes: kynU

Group: Hydrolases: acting on carbon-carbon bonds (EC 3.7)
